Organism: Spirodela polyrhiza
Source: MapMan bin assignment (PLAZA 5.0)

Genes assigned to this bin (2):
- Spipo10G0019300
- Spipo5G0014600

MapMan bin: RNA processing > pre-mRNA splicing > U2-type-intron-specific major spliceosome > U2 small nuclear ribonucleoprotein particle (snRNP) > U2AF pre-RNA splicing auxiliary factor heterodimer > small subunit U2AF1/U2AF35
Identifier: 16.2.1.2.11.1
Parent bin: RNA processing > pre-mRNA splicing > U2-type-intron-specific major spliceosome > U2 small nuclear ribonucleoprotein particle (snRNP) > U2AF pre-RNA splicing auxiliary factor heterodimer
